SUMO is conjugated to E1 (UBA2:SAE1)

Organism: Danio rerio
Source: Reactome R-DRE-3065676

Inferred computationally, by protein orthology, from the curated human pathway; names of forms and residue numbers follow that pathway's proteins.

Parent pathway: Processing and activation of SUMO

PMID: 19923268, 21102611, 20164921, 20674646

Steps:

1. Conjugation of SUMO1 to UBA2:SAE1
Equation: UBA2:SAE1 + SUMO1 + ATP -> AMP + PPi + SUMO1:UBA2:SAE1
Takes place in: nucleoplasm
Enzyme or catalyst: UBA2:SAE1, SUMO activating enzyme activity (active unit: UBA2)
Where:
  UBA2:SAE1 = complex of SAE1, UBA2
  SUMO1:UBA2:SAE1 = complex of SAE1, SUMO1:UBA2
  SUMO1:UBA2 = complex of UBA2-G97-SUMO1, SUMO1-C173-UBA2 (uba2)
  UBA2-G97-SUMO1: with S-(glycyl)-L-cysteine (Cys-Gly) at 97
  SUMO1-C173-UBA2 (uba2): with S-(glycyl)-L-cysteine (Cys-Gly) at 173
PMID: 9920803, 20501649, 20164921, 19107418, 10187858
Follows, from another pathway: SENP1,2,5 proteolytically process SUMO1 (in SUMO is proteolytically processed)
Leads on, in another pathway, to: Transfer of SUMO1 from E1 to UBE2I (UBC9) (in SUMO is transferred from E1 to E2 (UBE2I, UBC9))

Participating genes (3): sae1, sumo1, uba2